Organism: Chenopodium quinoa
Source: MapMan bin assignment (MapMan store resource 546)

Genes assigned to this bin (3):
- aur62009532-ra
- aur62041695-ra
- aur62044303-ra

MapMan bin: Coenzyme metabolism > chlorophyll metabolism > chlorophyll biosynthesis > Mg-protoporphyrin IX O-methyltransferase (CHLM)
Identifier: 7.13.1.2
Parent bin: Coenzyme metabolism > chlorophyll metabolism > chlorophyll biosynthesis
